# RNA processing > pre-mRNA splicing > U2-type-intron-specific major spliceosome > U2 small nuclear ribonucleoprotein particle (snRNP) > pre-mRNA splicing factor (SF1)

Organism: Solanum tuberosum
Source: MapMan bin assignment (PLAZA 5.0)

Genes assigned to this bin (2):
- LOC102591493 (branchpoint-bridging protein-like)
- LOC102602752 (branchpoint-bridging protein-like)

Identifier: 16.2.1.2.9
Parent bin: RNA processing > pre-mRNA splicing > U2-type-intron-specific major spliceosome > U2 small nuclear ribonucleoprotein particle (snRNP)
